Organism: Izhakiella capsodis. Proteins placed by automatic annotation (unreviewed entries).

Sub-pathway: protein N(6)-(lipoyl)lysine from octanoyl-[acyl-carrier-protein]
Step 1 of 2: lipoyl(octanoyl) transferase (EC 2.3.1.181). Genes: lipB (SAMN05216516_11415, A0A1I5B1H8)
  octanoyl-[ACP] + L-lysyl-[protein] = N(6)-octanoyl-L-lysyl-[protein] + holo-[ACP] + H(+) [RHEA:17665]
Step 2 of 2: lipoyl synthase (EC 2.8.1.8). Genes: lipA (SAMN05216516_11414, A0A1I5B165)
  [[Fe-S] cluster scaffold protein carrying a second [4Fe-4S](2+) cluster] + N(6)-octanoyl-L-lysyl-[protein] + 2 oxidized [2Fe-2S]-[ferredoxin] + 2 S-adenosyl-L-methionine + 4 H(+) = [[Fe-S] cluster scaffold protein] + N(6)-[(R)-dihydrolipoyl]-L-lysyl-[protein] + 4 Fe(3+) + 2 hydrogen sulfide + 2 5'-deoxyadenosine + 2 L-methionine + 2 reduced [2Fe-2S]-[ferredoxin] [RHEA:16585]

Pathway: protein lipoylation via endogenous pathway (protein modification) in Izhakiella capsodis.
